Organism: Pseudomonas deceptionensis. Proteins placed by automatic annotation (unreviewed entries).

Sub-pathway: S-adenosyl-L-methionine from L-methionine
Step 1 of 1: methionine adenosyltransferase (EC 2.5.1.6). Genes: metK (SAMN04489800_1152, A0A0J6G9X8)
  L-methionine + ATP + H2O = S-adenosyl-L-methionine + phosphate + diphosphate [RHEA:21080]

Pathway: S-adenosyl-L-methionine biosynthesis (amino-acid biosynthesis) in Pseudomonas deceptionensis.
